Pathway: Naphthalene degradation - Pyrobaculum ferrireducens
KEGG pathway pyr00626
Organism: Pyrobaculum ferrireducens (Prokaryotes > Archaea > Thermoproteota > Pyrobaculum)
Genes are placed on KEGG's reference pathway by orthology. The organism may not use every step.
Class: Metabolism > Xenobiotics biodegradation and metabolism

[Reactions]
* 1-Hydroxymethylnaphthalene => 1-Naphthaldehyde. 1-Hydroxymethylnaphthalene + NAD+ <=> 1-Naphthaldehyde + NADH + H+ (R06917, EC 1.1.1.1). Catalysed by alcohol dehydrogenase, propanol-preferring: P186_1592.
* (2-Naphthyl)methanol => 2-Naphthaldehyde. (2-Naphthyl)methanol + NAD+ <=> 2-Naphthaldehyde + NADH + H+ (R06927, EC 1.1.1.1). Catalysed by alcohol dehydrogenase, propanol-preferring: P186_1592.
